Nicotinate and nicotinamide metabolism - Arthrobacter sp. PAMC25564
KEGG pathway artp00760
Organism: Arthrobacter sp. PAMC25564 (Prokaryotes > Bacteria > Actinomycetota > Arthrobacter)
Derived from the reference map by orthology, which does not show that the pathway is active here.
Class: Metabolism > Metabolism of cofactors and vitamins

## NAD biosynthesis, aspartate => quinolinate => NAD (module M00115, complete in this genome)
1. L-Aspartate => Iminoaspartate. L-Aspartate + Oxygen <=> Iminoaspartate + Hydrogen peroxide (R00481, EC 1.4.3.16). Catalysed by L-aspartate oxidase: nadB (E5206_09135).
2. Iminoaspartate => Quinolinate. Quinolinate + 2 H2O + Orthophosphate <=> Iminoaspartate + Glycerone phosphate (R04292, EC 2.5.1.72). Catalysed by quinolinate synthase: nadA (E5206_09130).
3. Quinolinate => Nicotinate D-ribonucleotide. Nicotinate D-ribonucleotide + Diphosphate + CO2 <=> Quinolinate + 5-Phospho-alpha-D-ribose 1-diphosphate (R03348, EC 2.4.2.19). Catalysed by nicotinate-nucleotide pyrophosphorylase (carboxylating): E5206_09140.
4. Nicotinate D-ribonucleotide <=> Deamino-NAD+. ATP + Nicotinate D-ribonucleotide <=> Diphosphate + Deamino-NAD+ (R03005, EC 2.7.7.18). Catalysed by nicotinate-nucleotide adenylyltransferase: E5206_10630.
5. Deamino-NAD+ => NAD+. ATP + Deamino-NAD+ + Ammonia <=> AMP + Diphosphate + NAD+ (R00189, EC 6.3.1.5). Catalysed by NAD+ synthase: nadE (E5206_01125).

## Further reactions
- Succinate semialdehyde => Succinate. Succinate semialdehyde + NAD+ + H2O <=> Succinate + NADH + H+ (R00713, EC 1.2.1.16). Catalysed by succinate-semialdehyde dehydrogenase / glutarate-semialdehyde dehydrogenase: E5206_14670, E5206_17285.
- Succinate semialdehyde => Succinate. Succinate semialdehyde + NADP+ + H2O <=> Succinate + NADPH + H+ (R00714, EC 1.2.1.16, 1.2.1.79). Catalysed by succinate-semialdehyde dehydrogenase / glutarate-semialdehyde dehydrogenase: E5206_14670, E5206_17285.
- Nicotinate D-ribonucleotide <=> Nicotinate. Nicotinate D-ribonucleotide + Diphosphate + ADP + Orthophosphate <=> Nicotinate + 5-Phospho-alpha-D-ribose 1-diphosphate + ATP + H2O + H+ (R01724, EC 6.3.4.21). Catalysed by nicotinate phosphoribosyltransferase: E5206_08990, E5206_13610.
- Nicotinate D-ribonucleotide => Nicotinate D-ribonucleoside. Nicotinate D-ribonucleotide + H2O <=> Nicotinate D-ribonucleoside + Orthophosphate (R03346, EC 3.1.3.5). Catalysed by 5'-nucleotidase: E5206_00225, E5206_10770; 5'-nucleotidase: E5206_00990.
- Nicotinate D-ribonucleoside <=> Nicotinate. Nicotinate D-ribonucleoside + Orthophosphate <=> Nicotinate + alpha-D-Ribose 1-phosphate + H+ (R02295, EC 2.4.2.1). Catalysed by purine-nucleoside phosphorylase: E5206_17060.
- Deamino-NAD+ => Nicotinate D-ribonucleotide. Deamino-NAD+ + H2O <=> AMP + Nicotinate D-ribonucleotide (R03004, EC 3.6.1.22). Catalysed by NAD+ diphosphatase: nudC (E5206_08115).
- Nicotinamide => Nicotinate. Nicotinamide + H2O <=> Nicotinate + Ammonia (R01268, EC 3.5.1.19). Catalysed by nicotinamidase/pyrazinamidase: E5206_08985.
- NAD+ => Nicotinamide D-ribonucleotide. NAD+ + H2O <=> AMP + Nicotinamide D-ribonucleotide (R00103, EC 3.6.1.22). Catalysed by NAD+ diphosphatase: nudC.
- Nicotinamide D-ribonucleotide <=> NAD+. ATP + Nicotinamide D-ribonucleotide <=> Diphosphate + NAD+ (R00137, EC 2.7.7.18). Catalysed by nicotinate-nucleotide adenylyltransferase: E5206_10630.
- NAD+ => NADP+. ATP + NAD+ <=> ADP + NADP+ (R00104, EC 2.7.1.23). Catalysed by NAD+ kinase: E5206_15850.
- NAD+ <=> NADP+. NADPH + NAD+ + H+ <=> NADP+ + NADH + H+ (R13176, EC 7.1.1.1). Catalysed by proton-translocating NAD(P)+ transhydrogenase subunit alpha: E5206_14365, E5206_16075, E5206_16080; proton-translocating NAD(P)+ transhydrogenase subunit beta: pntB (E5206_14360).
- Nicotinamide D-ribonucleotide => Nicotinate D-ribonucleotide. Nicotinamide D-ribonucleotide + H2O <=> Nicotinate D-ribonucleotide + Ammonia (R02322, EC 3.5.1.42). Catalysed by nicotinamide-nucleotide amidase: E5206_16245.
- Nicotinamide D-ribonucleotide => Nicotinamide-beta-riboside. Nicotinamide D-ribonucleotide + H2O <=> Nicotinamide-beta-riboside + Orthophosphate (R02323, EC 3.1.3.5). Catalysed by 5'-nucleotidase: E5206_00225, E5206_10770; 5'-nucleotidase: E5206_00990.
- Nicotinamide-beta-riboside <=> Nicotinamide. Nicotinamide-beta-riboside + Orthophosphate <=> Nicotinamide + alpha-D-Ribose 1-phosphate (R02294, EC 2.4.2.1). Catalysed by purine-nucleoside phosphorylase: E5206_17060.

## Modules complete in this genome
- NAD biosynthesis, aspartate => quinolinate => NAD (M00115)
